Organism: Pseudomonas wadenswilerensis. Proteins placed by automatic annotation (unreviewed entries).

Sub-pathway: dimethylallyl diphosphate from (2E)-4-hydroxy-3-methylbutenyl diphosphate
Step 1 of 1: 4-hydroxy-3-methylbut-2-enyl diphosphate reductase (EC 1.17.7.4). Genes: ispH (CCOS864_00940, A0A380SW63)
  dimethylallyl diphosphate + 2 oxidized [2Fe-2S]-[ferredoxin] + H2O = (2E)-4-hydroxy-3-methylbut-2-enyl diphosphate + 2 reduced [2Fe-2S]-[ferredoxin] + 2 H(+) [RHEA:24825]
  isopentenyl diphosphate + 2 oxidized [2Fe-2S]-[ferredoxin] + H2O = (2E)-4-hydroxy-3-methylbut-2-enyl diphosphate + 2 reduced [2Fe-2S]-[ferredoxin] + 2 H(+) [RHEA:24488]

Pathway: dimethylallyl diphosphate biosynthesis (isoprenoid biosynthesis) in Pseudomonas wadenswilerensis.
